A KEGG organism pathway
Organism: Yersinia massiliensis (Prokaryotes > Bacteria > Enterobacteria > Yersinia)
Genes are placed on KEGG's reference pathway by orthology. The organism may not use every step.

[Reactions]
  3-[(3aS,4S,5R,7aS)-5-Hydroxy-7a-methyl-1-oxooctahydro-1H-inden-4-yl]-3-oxopropanoyl-CoA => Acetyl-CoA + (3aS,4S,5R,7aS)-5-Hydroxy-7a-methyl-1-oxooctahydro-1H-indene-4-carboxyl-CoA. 3-[(3aS,4S,5R,7aS)-5-Hydroxy-7a-methyl-1-oxooctahydro-1H-inden-4-yl]-3-oxopropanoyl-CoA + CoA <=> (3aS,4S,5R,7aS)-5-Hydroxy-7a-methyl-1-oxooctahydro-1H-indene-4-carboxyl-CoA + Acetyl-CoA (R13479, EC 2.3.1.16). Catalysed by acetyl-CoA acyltransferase: fadI (DA391_06950), DA391_21510.
  9-Carboxy-6-methyl-3,7-dioxononanoyl-CoA => Acetyl-CoA + 7-Carboxy-4-methyl-5-oxoheptanoyl-CoA. 9-Carboxy-6-methyl-3,7-dioxononanoyl-CoA + CoA <=> 7-Carboxy-4-methyl-5-oxoheptanoyl-CoA + Acetyl-CoA (R13483, EC 2.3.1.16). Catalysed by acetyl-CoA acyltransferase: fadI, DA391_21510.
  3,24-Dioxocholest-4-en-26-oyl-CoA => Propanoyl-CoA + 3-Oxochol-4-en-24-oyl-CoA. 3,24-Dioxocholest-4-en-26-oyl-CoA + CoA <=> 3-Oxochol-4-en-24-oyl-CoA + Propanoyl-CoA (R13467, EC 2.3.1.16). Catalysed by acetyl-CoA acyltransferase: fadI, DA391_21510.
  3,22-Dioxochol-4-en-24-oyl-CoA => Acetyl-CoA + 3-Oxopregnene-20-carboxyl-CoA. 3,22-Dioxochol-4-en-24-oyl-CoA + CoA <=> 3-Oxopregnene-20-carboxyl-CoA + Acetyl-CoA (R13471, EC 2.3.1.16). Catalysed by acetyl-CoA acyltransferase: fadI, DA391_21510.

This pathway is Steroid degradation - Yersinia massiliensis.
KEGG pathway yma00984
Class: Metabolism > Xenobiotics biodegradation and metabolism
